Organism: Mycobacterium leprae TN. Proteins placed by automatic annotation (unreviewed entries).

Member: 3-hydroxyacyl-CoA dehydrogenase (EC 1.1.1.35). Genes: fadB (ML2161, Q9CBD8)
  a (3S)-3-hydroxyacyl-CoA + NAD(+) = a 3-oxoacyl-CoA + NADH + H(+) [RHEA:22432]
Other members. Genes: echA1 (ML0120, Q9CD94)

Pathway: fatty acid beta-oxidation (lipid metabolism) in Mycobacterium leprae TN.
